A KEGG organism pathway
Organism: Pseudomonas luteola (Prokaryotes > Bacteria > other Gammaproteobacteria > Pseudomonas)
Projected from a reference pathway through KEGG orthologs, so not all of it need apply to this organism.

[Reaction sequence 1]
1) Pyruvate + Thiamin diphosphate => 2-(alpha-Hydroxyethyl)thiamine diphosphate. Pyruvate + Thiamin diphosphate <=> 2-(alpha-Hydroxyethyl)thiamine diphosphate + CO2 (R00014, EC 1.2.4.1). Catalysed by pyruvate dehydrogenase E1 component: aceE (FOB45_21745).
2) 2-(alpha-Hydroxyethyl)thiamine diphosphate + Enzyme N6-(lipoyl)lysine <=> [Dihydrolipoyllysine-residue acetyltransferase] S-acetyldihydrolipoyllysine + Thiamin diphosphate (R03270, EC 1.2.4.1). Catalysed by pyruvate dehydrogenase E1 component: aceE.
3) [Dihydrolipoyllysine-residue acetyltransferase] S-acetyldihydrolipoyllysine => Acetyl-CoA + Enzyme N6-(dihydrolipoyl)lysine. Acetyl-CoA + Enzyme N6-(dihydrolipoyl)lysine <=> CoA + [Dihydrolipoyllysine-residue acetyltransferase] S-acetyldihydrolipoyllysine (R02569, EC 2.3.1.12). Catalysed by pyruvate dehydrogenase E2 component (dihydrolipoyllysine-residue acetyltransferase): aceF (FOB45_21750).
* Alternative to steps 1-3: Pyruvate => Acetyl-CoA. Pyruvate + CoA + NAD+ <=> Acetyl-CoA + CO2 + NADH + H+ (R00209, EC 1.2.1.104). Catalysed by pyruvate dehydrogenase E1 component: aceE; dihydrolipoyl dehydrogenase: lpdA (FOB45_17955); pyruvate dehydrogenase E2 component (dihydrolipoyllysine-residue acetyltransferase): aceF.
4) Enzyme N6-(dihydrolipoyl)lysine <=> Enzyme N6-(lipoyl)lysine. Enzyme N6-(dihydrolipoyl)lysine + NAD+ <=> Enzyme N6-(lipoyl)lysine + NADH + H+ (R07618, EC 1.8.1.4). Catalysed by dihydrolipoyl dehydrogenase: lpdA.

[Reaction sequence 2]
1) Octanoyl-[acp] => [Lipoyl-carrier protein E2]-N6-octanoyl-L-lysine. Octanoyl-[acp] + Lipoyl-carrier protein E2 <=> [Lipoyl-carrier protein E2]-N6-octanoyl-L-lysine + Acyl-carrier protein (R12427, EC 2.3.1.181). Catalysed by lipoyl(octanoyl) transferase: lipB (FOB45_21485).
2) [Lipoyl-carrier protein E2]-N6-octanoyl-L-lysine => Enzyme N6-(dihydrolipoyl)lysine. [Lipoyl-carrier protein E2]-N6-octanoyl-L-lysine + [Fe-S] cluster scaffold protein carrying a [4Fe-4S]2+ cluster + 2 S-Adenosyl-L-methionine + 2 Reduced [2Fe-2S] ferredoxin + 8 H+ <=> Enzyme N6-(dihydrolipoyl)lysine + [Fe-S] cluster scaffold protein + 2 Hydrogen sulfide + 4 Fe2+ + 2 L-Methionine + 2 5'-Deoxyadenosine + 2 Oxidized [2Fe-2S] ferredoxin (R12423, EC 2.8.1.8). Catalysed by lipoyl synthase: lipA (FOB45_21480).
3) From the substrate of step 1: Octanoyl-[acp] => [Glycine cleavage system H]-N6-octanoyl-L-lysine. Octanoyl-[acp] + Glycine cleavage system H <=> [Glycine cleavage system H]-N6-octanoyl-L-lysine + Acyl-carrier protein (R12428, EC 2.3.1.181). Catalysed by lipoyl(octanoyl) transferase: lipB.
4) [Glycine cleavage system H]-N6-octanoyl-L-lysine => Dihydrolipoylprotein. [Glycine cleavage system H]-N6-octanoyl-L-lysine + [Fe-S] cluster scaffold protein carrying a [4Fe-4S]2+ cluster + 2 S-Adenosyl-L-methionine + 2 Reduced [2Fe-2S] ferredoxin + 8 H+ <=> Dihydrolipoylprotein + [Fe-S] cluster scaffold protein + 2 Hydrogen sulfide + 4 Fe2+ + 2 L-Methionine + 2 5'-Deoxyadenosine + 2 Oxidized [2Fe-2S] ferredoxin (R12424, EC 2.8.1.8). Catalysed by lipoyl synthase: lipA.

[Reaction sequence 3]
1) Glycine + Lipoylprotein <=> [Protein]-S8-aminomethyldihydrolipoyllysine + CO2 (R03425, EC 1.4.4.2). Catalysed by glycine cleavage system P protein (glycine dehydrogenase): gcvP (FOB45_23615).
2) [Protein]-S8-aminomethyldihydrolipoyllysine + Tetrahydrofolate <=> Dihydrolipoylprotein + 5,10-Methylenetetrahydrofolate + Ammonia (R04125, EC 2.1.2.10). Catalysed by glycine cleavage system T protein (aminomethyltransferase): gcvT (FOB45_23435), gcvT (FOB45_23610).
3) Dihydrolipoylprotein <=> Lipoylprotein. Dihydrolipoylprotein + NAD+ <=> Lipoylprotein + NADH + H+ (R03815, EC 1.8.1.4). Catalysed by dihydrolipoyl dehydrogenase: lpdA.
4) From the substrate of step 2: Glycine + Tetrahydrofolate => Ammonia + 5,10-Methylenetetrahydrofolate. Glycine + Tetrahydrofolate + NAD+ <=> 5,10-Methylenetetrahydrofolate + Ammonia + CO2 + NADH + H+ (R01221, EC 1.4.1.27). Catalysed by glycine cleavage system P protein (glycine dehydrogenase): gcvP; dihydrolipoyl dehydrogenase: lpdA; glycine cleavage system T protein (aminomethyltransferase): gcvT; glycine cleavage system H protein: gcvH (FOB45_23430), gcvH (FOB45_23620).

[Further reactions]
* 2-Oxoglutarate + Thiamin diphosphate => 3-Carboxy-1-hydroxypropyl-ThPP. 2-Oxoglutarate + Thiamin diphosphate <=> 3-Carboxy-1-hydroxypropyl-ThPP + CO2 (R00621, EC 1.2.4.2). Catalysed by 2-oxoglutarate dehydrogenase E1 component: FOB45_17965.
* 3-Carboxy-1-hydroxypropyl-ThPP + Enzyme N6-(lipoyl)lysine <=> [Dihydrolipoyllysine-residue succinyltransferase] S-succinyldihydrolipoyllysine + Thiamin diphosphate (R03316, EC 1.2.4.2). Catalysed by 2-oxoglutarate dehydrogenase E1 component: FOB45_17965.
* [Dihydrolipoyllysine-residue succinyltransferase] S-glutaryldihydrolipoyllysine => Enzyme N6-(dihydrolipoyl)lysine + Glutaryl-CoA. Glutaryl-CoA + Enzyme N6-(dihydrolipoyl)lysine <=> CoA + [Dihydrolipoyllysine-residue succinyltransferase] S-glutaryldihydrolipoyllysine (R02571, EC 2.3.1.61). Catalysed by 2-oxoglutarate dehydrogenase E2 component (dihydrolipoamide succinyltransferase): odhB (FOB45_17960).
* [Dihydrolipoyllysine-residue succinyltransferase] S-succinyldihydrolipoyllysine => Succinyl-CoA + Enzyme N6-(dihydrolipoyl)lysine. Succinyl-CoA + Enzyme N6-(dihydrolipoyl)lysine <=> CoA + [Dihydrolipoyllysine-residue succinyltransferase] S-succinyldihydrolipoyllysine (R02570, EC 2.3.1.61). Catalysed by 2-oxoglutarate dehydrogenase E2 component (dihydrolipoamide succinyltransferase): odhB.

This pathway is Lipoic acid metabolism - Pseudomonas luteola.
KEGG pathway plul00785
Class: Metabolism > Metabolism of cofactors and vitamins

[Modules complete in this genome]
* Glycine cleavage system (M00621)
* Pyruvate oxidation, pyruvate => acetyl-CoA (M00307)
* Lipoic acid biosynthesis, plants and bacteria, octanoyl-ACP => dihydrolipoyl-E2/H (M00881)
